Clusters of the STRING functional association network
Organism: Cyanidioschyzon merolae strain 10D

Mixed, incl. Proton-transporting ATP synthase complex assembly, and Degradation of GABA: CYME_CMM177C, CYME_CMO239C, CYME_CMR066C, CYME_CMK141C, CYME_CMQ436C, CYME_CMS425C, CYME_CME118C, CYME_CMQ289C, CYME_CMJ086C, CYME_CMS429C, CYME_CMT388C, CYME_CMR117C
Mixed, incl. D-isomer specific 2-hydroxyacid dehydrogenase, catalytic domain, and Aminotransferase class-V, pyridoxal-phosphate binding site: CYME_CMM177C, CYME_CMK141C, CYME_CMQ436C, CYME_CMS425C, CYME_CMQ289C, CYME_CMS429C
Calvin cycle, and HAD-hyrolase-like: CYME_CMF117C, CYME_CMR421C, rbcS, petL, rbcL
Mixed, incl. Solute:sodium symporter activity, and 4-aminobutyrate transaminase activity: CYME_CME012C, CYME_CMQ466C, CYME_CMK153C, CYME_CML274C, CYME_CMM062C
Mixed, incl. Alcohol dehydrogenase-like, C-terminal, and Copper: CYME_CMB034C, CYME_CMQ301C, CYME_CMQ397C, CYME_CMR395C, CYME_CMS125C, CYME_CMT003C, CYME_CMD108C, CYME_CMS229C, CYME_CMI002C, CYME_CMT117C, CYME_CMO345C, CYME_CMS002C, CYME_CMS221C, CYME_CMT102C, CYME_CMT304C, CYME_CMM296C, CYME_CMO332C
Alcohol dehydrogenase-like, C-terminal, and Aldo/keto reductase family: CYME_CMQ301C, CYME_CMQ397C, CYME_CMS125C, CYME_CMS229C, CYME_CMO345C, CYME_CMS221C, CYME_CMT102C, CYME_CMT304C, CYME_CMM296C, CYME_CMO332C
Zinc-binding dehydrogenase, and Serine esterase: CYME_CMQ301C, CYME_CMQ397C, CYME_CMS125C, CYME_CMO345C, CYME_CMM296C
Copper, and Glyoxalase I: CYME_CMB034C, CYME_CMR395C, CYME_CMT003C, CYME_CMD108C, CYME_CMI002C, CYME_CMT117C, CYME_CMS002C
Cytosolic small ribosomal subunit, and Ribosomal protein S11: CYME_CMT159C, CYME_CMH218C, CYME_CMH046C, CYME_CMK118C, CYME_CMA122C, CYME_CMM240C, CYME_CMO024C, CYME_CMI059C, CYME_CMT154C, CYME_CMJ285C, CYME_CMT402C, CYME_CMT410C, CYME_CMA114C, CYME_CMP007C, CYME_CMR148C, CYME_CMS189C, CYME_CMT197C, CYME_CMN126C, CYME_CMN148C, CYME_CMO287C, CYME_CMQ051C
Nicotinate and nicotinamide metabolism, and Tryptophan metabolism: CYME_CME121C, CYME_CMF018C, KYNU, CYME_CMF152C, CYME_CMN155C, CYME_CMT143C, CYME_CMG156C, CYME_CMR399C, CYME_CMI050C, CYME_CML119C, CYME_CMP315C, CYME_CMT104C, CYME_CMT600C, CYME_CML290C, CYME_CMM006C, CYME_CMM136C, CYME_CMT488C, CYME_CMM143C, CYME_CMO013C, KMO
Nicotinate and nicotinamide metabolism: CYME_CMF018C, CYME_CMT143C, CYME_CMG156C, CYME_CMR399C, CYME_CML119C, CYME_CMP315C, CYME_CMT600C, CYME_CMM006C, CYME_CMM136C, CYME_CMT488C, CYME_CMM143C, CYME_CMO013C
Nicotinate and nicotinamide metabolism: CYME_CMF018C, CYME_CMT143C, CYME_CML119C, CYME_CMP315C, CYME_CMT600C, CYME_CMM136C, CYME_CMT488C
Tryptophan catabolism, and Hydrogen peroxide catabolic process: CYME_CME121C, KYNU, CYME_CMF152C, CYME_CMI050C, CYME_CMT104C, KMO
MatE, and Peptidase S49: CYME_CMN115C, CYME_CMN039C, CYME_CMP160C, CYME_CMI258C, CYME_CMM186C
Mixed, incl. Sphingolipid metabolic process, and Thiamine biosynthetic process: CYME_CMG023C, CYME_CMJ240C, CYME_CML210C, CYME_CMO125C, CYME_CMP214C, CYME_CMQ020C, CYME_CMS264C, CYME_CMT338C, CYME_CMT631C, CYME_CMM298C, CYME_CMN014C, CYME_CMP318C, CYME_CMK049C, CYME_CMK096C, CYME_CMG171C, CYME_CMT265C, CYME_CML225C, CYME_CMM258C, CYME_CMO139C, CYME_CMR237C, CYME_CMO346C, CYME_CMS211C, CYME_CMT121C, thiG
Mixed, incl. Thiamine biosynthetic process, and Biotin synthase activity: CYME_CMG023C, CYME_CML210C, CYME_CMO125C, CYME_CMP214C, CYME_CMM298C, CYME_CMK049C, CYME_CMG171C, CYME_CMT265C, CYME_CML225C, CYME_CMO139C, CYME_CMR237C, CYME_CMS211C, thiG
Biotin synthase activity, and Glycine C-acetyltransferase activity: CYME_CMG023C, CYME_CML210C, CYME_CMK049C, CYME_CMT265C, CYME_CML225C
Thiamine biosynthetic process, and FAD dependent oxidoreductase: CYME_CMO125C, CYME_CMP214C, CYME_CMM298C, CYME_CMG171C, CYME_CMS211C, thiG
Sphingolipid metabolic process: CYME_CMJ240C, CYME_CMQ020C, CYME_CMS264C, CYME_CMT631C, CYME_CMN014C, CYME_CMP318C, CYME_CMK096C, CYME_CMM258C, CYME_CMO346C, CYME_CMT121C
Sphingolipid biosynthetic process: CYME_CMJ240C, CYME_CMS264C, CYME_CMN014C, CYME_CMP318C, CYME_CMT121C
Thioredoxin-like superfamily, and Glutathione metabolism: CYME_CMB065C, CYME_CMC043C, CYME_CMI186C, CYME_CMJ096C, CYME_CMN279C, CYME_CMP187C, CYME_CMP201C, CYME_CMQ470C, CYME_CMS061C, Rca, CYME_CMB107C, CYME_CMF017C, CYME_CMI185C, CYME_CMI219C, CYME_CMI298C, CYME_CMJ221C, CYME_CMN109C, CYME_CMP112C, CYME_CMQ101C, CYME_CMS170C, CYME_CMF182C, CYME_CMS271C, CYME_CMT037C, CYME_CMN194C, CYME_CMQ093C, CYME_CMQ390C, CYME_CMF043C, CYME_CMS311C, CYME_CMI112C, CYME_CMT629C, CYME_CMM265C, CYME_CMC039C, CYME_CMO318C, CYME_CMG141C, CYME_CMI113C, CYME_CMP081C, CYME_CMQ168C, CYME_CMS181C, CYME_CMS309C, CYME_CMT103C, trxA, Rca-2, ycf44, ccsA
Thioredoxin domain, and Glutathione metabolic process: CYME_CMC043C, CYME_CMJ096C, CYME_CMN279C, CYME_CMP201C, CYME_CMQ470C, CYME_CMS061C, Rca, CYME_CMF017C, CYME_CMI185C, CYME_CMI219C, CYME_CMI298C, CYME_CMJ221C, CYME_CMN109C, CYME_CMP112C, CYME_CMQ101C, CYME_CMS170C, CYME_CMF182C, CYME_CMS271C, CYME_CMT037C, CYME_CMQ093C, CYME_CMQ390C, CYME_CMF043C, CYME_CMS311C, CYME_CMI112C, CYME_CMT629C, CYME_CMM265C, CYME_CMC039C, CYME_CMO318C, CYME_CMG141C, CYME_CMI113C, CYME_CMQ168C, CYME_CMS181C, CYME_CMS309C, CYME_CMT103C, trxA, Rca-2
Glutathione metabolism, and Detoxification of Reactive Oxygen Species: CYME_CMC043C, CYME_CMJ096C, CYME_CMN279C, CYME_CMP201C, CYME_CMS061C, Rca, CYME_CMF017C, CYME_CMI185C, CYME_CMI298C, CYME_CMJ221C, CYME_CMN109C, CYME_CMP112C, CYME_CMQ101C, CYME_CMS170C, CYME_CMF182C, CYME_CMS271C, CYME_CMT037C, CYME_CMQ093C, CYME_CMF043C, CYME_CMT629C, CYME_CMM265C, CYME_CMC039C, CYME_CMO318C, CYME_CMG141C, CYME_CMQ168C, CYME_CMS309C, CYME_CMT103C, trxA, Rca-2
Detoxification of Reactive Oxygen Species, and CbxX/CfxQ: CYME_CMJ096C, CYME_CMN279C, CYME_CMP201C, CYME_CMS061C, Rca, CYME_CMF017C, CYME_CMI298C, CYME_CMN109C, CYME_CMS170C, CYME_CMS271C, CYME_CMT037C, CYME_CMQ093C, CYME_CMT629C, trxA, Rca-2
Protein repair, and Hydrogen peroxide catabolic process: CYME_CMN279C, CYME_CMP201C, CYME_CMS061C, CYME_CMI298C, CYME_CMN109C, CYME_CMS170C, CYME_CMS271C, CYME_CMT037C, CYME_CMT629C, trxA
Protein repair, and Thioredoxin: CYME_CMP201C, CYME_CMS061C, CYME_CMI298C, CYME_CMT037C, trxA
Glutathione metabolism: CYME_CMC043C, CYME_CMI185C, CYME_CMJ221C, CYME_CMP112C, CYME_CMQ101C, CYME_CMF182C, CYME_CMF043C, CYME_CMM265C, CYME_CMC039C, CYME_CMO318C, CYME_CMG141C, CYME_CMQ168C, CYME_CMS309C, CYME_CMT103C
Glutathione synthesis and recycling, and Peptidase family M1 domain: CYME_CMI185C, CYME_CMQ101C, CYME_CMF182C, CYME_CMF043C, CYME_CMM265C, CYME_CMG141C
Glutathione S-transferase, C-terminal, and Glutathione S-transferase, N-terminal domain: CYME_CMC043C, CYME_CMC039C, CYME_CMO318C, CYME_CMQ168C, CYME_CMT103C
Latent infection - Other responses of Mtb to phagocytosis, and ACT domain: CYME_CMQ470C, CYME_CMI219C, CYME_CMQ390C, CYME_CMS311C, CYME_CMI112C, CYME_CMI113C, CYME_CMS181C
Cytochrome complex assembly, and Pepsin-like domain: CYME_CMB065C, CYME_CMI186C, CYME_CMN194C, ycf44, ccsA
Metabolism of steroids, and Fatty acyl-CoA biosynthesis: CYME_CMM045C, CYME_CMC181C, CYME_CMD118C, CYME_CMD146C, CYME_CMG178C, CYME_CMJ284C, CYME_CMM126C, CYME_CMM277C, CYME_CMJ009C, CYME_CMK172C, CYME_CMM140C, CYME_CMO088C, CYME_CMO369C, CYME_CMT024C, CYME_CMJ201C, CYME_CMP046C, CYME_CMP217C, CYME_CMC049C, CYME_CMC055C, CYME_CMH256C, CYME_CMS319C, CYME_CMT175C, CYME_CMT530C, CYME_CMK308C, CYME_CML193C, CYME_CML339C, CYME_CMR093C, CYME_CMI029C, CYME_CMR177C, CYME_CMJ270C, CYME_CMS296C, CYME_CMS329C, CYME_CMK291C, CYME_CML178C, CYME_CMN011C, CYME_CMN131C, CYME_CMO178C, CYME_CMP115C, CYME_CMP275C, CYME_CMR006C, CYME_CMS109C
Steroid metabolic process, and Cytochrome P450 - arranged by substrate type: CYME_CMG178C, CYME_CMJ284C, CYME_CMM277C, CYME_CMJ009C, CYME_CMM140C, CYME_CMO088C, CYME_CMO369C, CYME_CMT024C, CYME_CMP046C, CYME_CMP217C, CYME_CMC049C, CYME_CMC055C, CYME_CMH256C, CYME_CMS319C, CYME_CMT530C, CYME_CML193C, CYME_CML339C, CYME_CMR093C, CYME_CMI029C, CYME_CMR177C, CYME_CMJ270C, CYME_CMS296C, CYME_CMS329C, CYME_CMN011C, CYME_CMN131C, CYME_CMO178C, CYME_CMP115C, CYME_CMP275C, CYME_CMS109C
Steroid metabolic process, and Steroid biosynthesis: CYME_CMG178C, CYME_CMM277C, CYME_CMJ009C, CYME_CMM140C, CYME_CMO369C, CYME_CMT024C, CYME_CMP217C, CYME_CMC049C, CYME_CMC055C, CYME_CMH256C, CYME_CMS319C, CYME_CMT530C, CYME_CML193C, CYME_CMR093C, CYME_CMI029C, CYME_CMS296C, CYME_CMS329C, CYME_CMN011C, CYME_CMO178C, CYME_CMP275C, CYME_CMS109C
Steroid biosynthetic process, and Steroid biosynthesis: CYME_CMG178C, CYME_CMM277C, CYME_CMJ009C, CYME_CMO369C, CYME_CMP217C, CYME_CMC049C, CYME_CMC055C, CYME_CMH256C, CYME_CMS319C, CYME_CML193C, CYME_CMR093C, CYME_CMI029C, CYME_CMS296C, CYME_CMS329C, CYME_CMP275C, CYME_CMS109C
Sterol biosynthetic process, and Steroid biosynthesis: CYME_CMG178C, CYME_CMM277C, CYME_CMJ009C, CYME_CMP217C, CYME_CMC055C, CYME_CMH256C, CYME_CML193C, CYME_CMR093C, CYME_CMI029C, CYME_CMS296C, CYME_CMS109C
Steroid biosynthesis: CYME_CMG178C, CYME_CMM277C, CYME_CMJ009C, CYME_CMC055C, CYME_CMH256C, CYME_CMR093C
Cytochrome P450 - arranged by substrate type, and Flavin monooxygenase-like: CYME_CMJ284C, CYME_CMP046C, CYME_CML339C, CYME_CMJ270C, CYME_CMN131C
Biosynthesis of unsaturated fatty acids, and ELO family: CYME_CMM045C, CYME_CMC181C, CYME_CMD118C, CYME_CMD146C, CYME_CMK172C, CYME_CMJ201C, CYME_CMT175C, CYME_CMK308C, CYME_CMK291C, CYME_CML178C, CYME_CMR006C
Biosynthesis of unsaturated fatty acids: CYME_CMM045C, CYME_CMD146C, CYME_CMK172C, CYME_CMJ201C, CYME_CML178C, CYME_CMR006C
